One subsystem of AGORA2 Lachnospira pectinoschiza ERR1022352, a genome-scale metabolic model of Lachnospira pectinoschiza ERR1022352, version 2.01: 14 reactions and 10 genes.
Reactions are grouped by the subsystem they have in other AGORA2 strains.

- Glyceraldehyde 3-phosphate + proton + Pyruvate => Carbon dioxide + 1-deoxy-D-xylulose 5-phosphate in the cytoplasm. 1-deoxy-D-xylulose 5-phosphate synthase (EC 4.1.3.37), encoded by ERR1022352.contigs.RAST.CDS.1154.
- 1-deoxy-D-xylulose 5-phosphate + proton + Nicotinamide adenine dinucleotide phosphate - reduced <=> 2-C-methyl-D-erythritol 4-phosphate + Nicotinamide adenine dinucleotide phosphate in the cytoplasm. 1-deoxy-D-xylulose reductoisomerase, reversible (EC 1.1.1.267), encoded by ERR1022352.contigs.RAST.CDS.1698.
- 2-C-methyl-D-erythritol 4-phosphate + CTP + proton => 4-(cytidine 5-diphospho)-2-C-methyl-D-erythritol + Diphosphate in the cytoplasm. 2-C-methyl-D-erythritol 4-phosphate cytidylyltransferase (EC 2.7.7.60), encoded by ERR1022352.contigs.RAST.CDS.32 or ERR1022352.contigs.RAST.CDS.905.
- 4-(cytidine 5-diphospho)-2-C-methyl-D-erythritol + ATP => 2-phospho-4-(cytidine 5-diphospho)-2-C-methyl-D-erythritol + ADP + proton in the cytoplasm. 4-(cytidine 5-diphospho)-2-C-methyl-D-erythritol kinase (EC 2.7.1.148), encoded by ERR1022352.contigs.RAST.CDS.859.
- 2-phospho-4-(cytidine 5-diphospho)-2-C-methyl-D-erythritol => 2-C-methyl-D-erythritol 2,4-cyclodiphosphate + CMP in the cytoplasm. 2-C-methyl-D-erythritol 2,4-cyclodiphosphate synthase (EC 4.6.1.12), encoded by ERR1022352.contigs.RAST.CDS.2060.
- 2-C-methyl-D-erythritol 2,4-cyclodiphosphate + Nicotinamide adenine dinucleotide - reduced => 1-hydroxy-2-methyl-2-(E)-butenyl 4-diphosphate + Water + Nicotinamide adenine dinucleotide in the cytoplasm. 2C-methyl-D-erythritol 2,4 cyclodiphosphate dehydratase (EC 1.17.7.1), encoded by ERR1022352.contigs.RAST.CDS.1696.
- 1-hydroxy-2-methyl-2-(E)-butenyl 4-diphosphate + proton + Nicotinamide adenine dinucleotide - reduced => Dimethylallyl diphosphate + Water + Nicotinamide adenine dinucleotide in the cytoplasm. 1-hydroxy-2-methyl-2-(E)-butenyl 4-diphosphate reductase (dmpp) (EC 1.17.1.2), encoded by ERR1022352.contigs.RAST.CDS.1611 or ERR1022352.contigs.RAST.CDS.1612.
- 1-hydroxy-2-methyl-2-(E)-butenyl 4-diphosphate + proton + Nicotinamide adenine dinucleotide phosphate - reduced <=> Dimethylallyl diphosphate + Water + Nicotinamide adenine dinucleotide phosphate in the cytoplasm. 4-hydroxy-3-methylbut-2-enyl diphosphate reductase (NADP), reversible (EC 1.17.1.2), encoded by ERR1022352.contigs.RAST.CDS.1611 or ERR1022352.contigs.RAST.CDS.1612.
- 1-hydroxy-2-methyl-2-(E)-butenyl 4-diphosphate + proton + Nicotinamide adenine dinucleotide - reduced => Water + Isopentenyl diphosphate + Nicotinamide adenine dinucleotide in the cytoplasm. 1-hydroxy-2-methyl-2-(E)-butenyl 4-diphosphate reductase (ipdp) (EC 1.17.1.2), encoded by ERR1022352.contigs.RAST.CDS.1612 or ERR1022352.contigs.RAST.CDS.1611.
- 2-trans,6-trans,10-trans-geranylgeranyl diphosphate(3-) + Isopentenyl diphosphate => all-trans-Pentaprenyl diphosphate + Diphosphate in the cytoplasm. geranylgeranyltranstransferase (EC 2.5.1.81), encoded by ERR1022352.contigs.RAST.CDS.1556.
- Isopentenyl diphosphate + all-trans-Pentaprenyl diphosphate => all-trans-Hexaprenyl diphosphate + Diphosphate in the cytoplasm. trans-pentaprenyltranstransferase (EC 2.5.1.90), encoded by ERR1022352.contigs.RAST.CDS.1556.
- all-trans-Hexaprenyl diphosphate + Isopentenyl diphosphate => all-trans-Heptaprenyl diphosphate + Diphosphate in the cytoplasm. trans-hexaprenyltranstransferase (EC 2.5.1.30), encoded by unknown gene and ERR1022352.contigs.RAST.CDS.1556.
- all-trans-Heptaprenyl diphosphate + Isopentenyl diphosphate => all-trans-Octaprenyl diphosphate + Diphosphate in the cytoplasm. all-trans-Heptaprenyltransferase (EC 2.5.1.90), no gene assigned.
- 1-hydroxy-2-methyl-2-(E)-butenyl 4-diphosphate + proton + Nicotinamide adenine dinucleotide phosphate - reduced => Water + Isopentenyl diphosphate + Nicotinamide adenine dinucleotide phosphate in the cytoplasm. isopentenyl-diphosphateNAD(P)+ oxidoreductase (EC 1.17.1.2), encoded by ERR1022352.contigs.RAST.CDS.1612 or ERR1022352.contigs.RAST.CDS.1611.

Genes: ERR1022352.contigs.RAST.CDS.859, ERR1022352.contigs.RAST.CDS.1611, ERR1022352.contigs.RAST.CDS.1612, ERR1022352.contigs.RAST.CDS.1698, ERR1022352.contigs.RAST.CDS.1154, ERR1022352.contigs.RAST.CDS.1556, ERR1022352.contigs.RAST.CDS.1696, ERR1022352.contigs.RAST.CDS.2060, ERR1022352.contigs.RAST.CDS.32, ERR1022352.contigs.RAST.CDS.905

Subsystem: Terpenoid backbone biosynthesis